1-deoxy-D-xylulose 5-phosphate biosynthesis in Acholeplasma brassicae

Class: Metabolic intermediate biosynthesis. Proteins placed by automatic annotation (unreviewed entries).

Sub-pathway: 1-deoxy-D-xylulose 5-phosphate from D-glyceraldehyde 3-phosphate and pyruvate
Step 1 of 1: 1-deoxy-D-xylulose-5-phosphate synthase (EC 2.2.1.7). Genes: dxs (BN85311200, U4KP90)
  D-glyceraldehyde 3-phosphate + pyruvate + H(+) = 1-deoxy-D-xylulose 5-phosphate + CO2 [RHEA:12605]
